A KEGG organism pathway
Organism: Neisseria shayeganii (Prokaryotes > Bacteria > Betaproteobacteria > Neisseria)
Derived from the reference map by orthology, which does not show that the pathway is active here.

Genes:
  dnaQ (H3L94_01905): DNA polymerase III subunit epsilon [K02342; EC 2.7.7.7]
  H3L94_02895: 3'-5' exonuclease [K02342; EC 2.7.7.7]
  dnaE (H3L94_06320): DNA polymerase III subunit alpha [K02337; EC 2.7.7.7]
  dnaX (H3L94_10505): DNA polymerase III subunit gamma/tau [K02343; EC 2.7.7.7]
  holB (H3L94_03435): DNA polymerase III subunit delta' [K02341; EC 2.7.7.7]
  H3L94_07570: DNA polymerase III subunit delta [K02340; EC 2.7.7.7]
  H3L94_06815: DNA polymerase III subunit chi [K02339; EC 2.7.7.7]
  dnaN (H3L94_04430): DNA polymerase III subunit beta [K02338; EC 2.7.7.7]
  H3L94_08690: DNA polymerase III subunit beta [K02338; EC 2.7.7.7]
  dnaB (H3L94_06630): replicative DNA helicase [K02314; EC 5.6.2.3]
  H3L94_06440: DNA primase [K02316; EC 2.7.7.101]
  ssb (H3L94_06140): single-stranded DNA-binding protein [K03111]
  rnhA (H3L94_06800): ribonuclease HI [K03469; EC 3.1.26.4]
  rnhB (H3L94_10765): ribonuclease HII [K03470; EC 3.1.26.4]
  polA (H3L94_01545): DNA polymerase I [K02335; EC 2.7.7.7]
  ligA (H3L94_01020): NAD-dependent DNA ligase LigA [K01972; EC 6.5.1.2]

The pathway described above: DNA replication - Neisseria shayeganii
KEGG pathway nsg03030
Class: Genetic Information Processing > Replication and repair

A complex network of interacting proteins and enzymes is required for DNA replication. Generally, DNA replication follows a multistep enzymatic pathway. At the DNA replication fork, a DNA helicase (DnaB or MCM complex) precedes the DNA synthetic machinery and unwinds the duplex parental DNA in cooperation with the SSB or RPA. On the leading strand, replication occurs continuously in a 5 to 3 direction, whereas on the lagging strand, DNA replication occurs discontinuously by synthesis and joining of short Okazaki fragments. In prokaryotes, the leading strand replication apparatus consists of a DNA polymerase (pol III core), a sliding clamp (beta), and a clamp loader (gamma delta complex). The DNA primase (DnaG) is needed to form RNA primers. Normally, during replication of the lagging-strand DNA template, an RNA primer is removed either by an RNase H or by the 5 to 3 exonuclease activity of DNA pol I, and the DNA ligase joins the Okazaki fragments. In eukaryotes, three DNA polymerases (alpha, delta, and epsilon) have been identified. DNA primase forms a permanent complex with DNA polymerase alpha. PCNA and RFC function as a clamp and a clamp loader. FEN 1 and RNase H1 remove the RNA from the Okazaki fragments and DNA ligase I joins the DNA.
